MapMan bin: External stimuli response > temperature
Species: Chara braunii
Database: MapMan bin assignment (PLAZA 5.0)
Identifier: 26.4
Parent bin: External stimuli response
Child terms with annotated genes: External stimuli response > temperature > sensing and signalling (1); External stimuli response > temperature > heat response (4); External stimuli response > temperature > cold response (2)

External stimuli response > temperature > sensing and signalling (1):
CBR_g48045

External stimuli response > temperature > heat response (4):
CBR_g19110 CBR_g33980 CBR_g40773 CBR_g28800

External stimuli response > temperature > cold response (2):
CBR_g6611, CBR_g72647
